Unassigned in Acetanaerobacterium elongatum CGMCC 1 5012
Subsystem of AGORA2 Acetanaerobacterium elongatum CGMCC 1 5012, a genome-scale metabolic model of Acetanaerobacterium elongatum CGMCC 1 5012, version 2.01. It holds 4 reactions and 5 genes.

1. Oxaloacetate Decarboxylase, EC 1.1.1.38, 1.1.1.40, 4.1.1.-, 4.1.1.3
   H+ + Oxaloacetate -> CO2 + Pyruvate  (cytosol)
   Genes: BLR50_RS02090 or (BLR50_RS13700 or BLR50_RS05940)

2. Propanoate:CoA ligase (AMP-forming) irreversible
   ATP + H+ + Propionate -> Propinol adenylate + Diphosphate  (cytosol)
   Genes: BLR50_RS03260

3. Propinol Adenylate:Coa Ligase (AMP-Forming) Ec:6.2.1.17 Ec:6.2.1.1
   Propinol adenylate + CoA <-> AMP + H+ + Propanoyl-CoA  (cytosol)
   Genes: BLR50_RS03260

4. ATP:(R)-Glycerate 3-Phosphotransferase Ec:2.7.1.31
   ATP + D-glycerate -> 3-Phospho-D-glycerate + ADP + H+  (cytosol)
   Genes: BLR50_RS00575

Genes: BLR50_RS02090, BLR50_RS13700, BLR50_RS05940, BLR50_RS03260, BLR50_RS00575